Organism: Pseudoduganella aquatica. Proteins placed by automatic annotation (unreviewed entries).

Sub-pathway: chorismate from D-erythrose 4-phosphate and phosphoenolpyruvate
Step 1 of 7: 3-deoxy-7-phosphoheptulonate synthase (EC 2.5.1.54). Genes: aroG (GTP77_16825, A0A7X4HEC9), GTP77_20010 (A0A7X4KNU4)
  D-erythrose 4-phosphate + phosphoenolpyruvate + H2O = 7-phospho-2-dehydro-3-deoxy-D-arabino-heptonate + phosphate [RHEA:14717]
Step 2 of 7: 3-dehydroquinate synthase (EC 4.2.3.4); shikimate kinase (EC 2.7.1.71). Genes: aroB (GTP77_06675, A0A7X4H985)
  7-phospho-2-dehydro-3-deoxy-D-arabino-heptonate = 3-dehydroquinate + phosphate [RHEA:21968]
  shikimate + ATP = 3-phosphoshikimate + ADP + H(+) [RHEA:13121]
Step 3 of 7: 3-dehydroquinate dehydratase (EC 4.2.1.10). Genes: aroQ (GTP77_19760, A0A7X4KMS7)
  3-dehydroquinate = 3-dehydroshikimate + H2O [RHEA:21096]
Step 4 of 7: shikimate dehydrogenase (NADP(+)) (EC 1.1.1.25). Genes: aroE (GTP77_19720, A0A7X4HE36)
  shikimate + NADP(+) = 3-dehydroshikimate + NADPH + H(+) [RHEA:17737]
Step 6 of 7: 3-phosphoshikimate 1-carboxyvinyltransferase (EC 2.5.1.19). Genes: aroA (GTP77_11905, A0A7X4KMC4)
  3-phosphoshikimate + phosphoenolpyruvate = 5-O-(1-carboxyvinyl)-3-phosphoshikimate + phosphate [RHEA:21256]
Step 7 of 7: chorismate synthase (EC 4.2.3.5). Genes: aroC (GTP77_24640, A0A7X4KQP7)
  5-O-(1-carboxyvinyl)-3-phosphoshikimate = chorismate + phosphate [RHEA:21020]

Pathway: chorismate biosynthesis (metabolic intermediate biosynthesis) in Pseudoduganella aquatica.
